A KEGG organism pathway
Organism: Flavobacterium psychrophilum CSF259-93 (Prokaryotes > Bacteria > Bacteroidota > Flavobacterium)
The steps and any description are KEGG's general ones. This genome's genes are matched to them by orthology.

Reaction sequence 1 (genes listed for only part of it)
Step 1: Sulfur-carrier protein => Adenylyl-[sulfur-carrier protein]. Reaction R07459. No gene is listed for this step.
Step 2: Adenylyl-[sulfur-carrier protein] => Thiocarboxy-[sulfur-carrier protein]. Reaction R07461. No gene is listed for this step.
Step 3: New starting compound: L-Tyrosine => Iminoglycine. L-Tyrosine + S-Adenosyl-L-methionine + Reduced acceptor <=> Iminoglycine + 4-Cresol + 5'-Deoxyadenosine + L-Methionine + Acceptor (R10246, EC 4.1.99.19). Catalysed by 2-iminoacetate synthase: FPSM_00476.
Step 4: 1-Deoxy-D-xylulose 5-phosphate + Iminoglycine + Thiocarboxy-[sulfur-carrier protein] => 2-[(2R,5Z)-2-Carboxy-4-methylthiazol-5(2H)-ylidene]ethyl phosphate. 1-Deoxy-D-xylulose 5-phosphate + Iminoglycine + Thiocarboxy-[sulfur-carrier protein] <=> 2-[(2R,5Z)-2-Carboxy-4-methylthiazol-5(2H)-ylidene]ethyl phosphate + Sulfur-carrier protein + 2 H2O (R10247, EC 2.8.1.10). Catalysed by thiazole synthase: FPSM_00475.
Step 5: 2-[(2R,5Z)-2-Carboxy-4-methylthiazol-5(2H)-ylidene]ethyl phosphate => 2-(2-Carboxy-4-methylthiazol-5-yl)ethyl phosphate. Reaction R09977. No gene is listed for this step.
Step 6: New starting compound: Aminoimidazole ribotide => 4-Amino-2-methyl-5-(phosphooxymethyl)pyrimidine. Aminoimidazole ribotide + S-Adenosyl-L-methionine <=> 4-Amino-2-methyl-5-(phosphooxymethyl)pyrimidine + 5'-Deoxyadenosine + L-Methionine + Formate + CO (R03472, EC 4.1.99.17). Catalysed by phosphomethylpyrimidine synthase: FPSM_00471.
Step 7: 4-Amino-2-methyl-5-(phosphooxymethyl)pyrimidine => 4-Amino-5-hydroxymethyl-2-methylpyrimidine diphosphate. ATP + 4-Amino-2-methyl-5-(phosphooxymethyl)pyrimidine <=> ADP + 4-Amino-5-hydroxymethyl-2-methylpyrimidine diphosphate (R04509, EC 2.7.4.7). Catalysed by hydroxymethylpyrimidine/phosphomethylpyrimidine kinase: FPSM_00473.
Step 8: 4-Amino-5-hydroxymethyl-2-methylpyrimidine diphosphate + 2-(2-Carboxy-4-methylthiazol-5-yl)ethyl phosphate => Thiamin monophosphate. 4-Amino-5-hydroxymethyl-2-methylpyrimidine diphosphate + 2-(2-Carboxy-4-methylthiazol-5-yl)ethyl phosphate <=> Thiamin monophosphate + Diphosphate + CO2 (R10712, EC 2.5.1.3). Catalysed by thiamine-phosphate pyrophosphorylase: FPSM_00472, FPSM_00474.
Step 9: Thiamin monophosphate => Thiamin diphosphate. ATP + Thiamin monophosphate <=> ADP + Thiamin diphosphate (R00617, EC 2.7.4.16). Catalysed by thiamine-monophosphate kinase: FPSM_02452.

Reaction sequence 2 (genes listed for only part of it)
Step 1: 5-(2-Hydroxyethyl)-4-methylthiazole => 4-Methyl-5-(2-phosphooxyethyl)thiazole. Reaction R04448. No gene is listed for this step.
Step 2: New starting compound: 4-Amino-5-hydroxymethyl-2-methylpyrimidine => 4-Amino-2-methyl-5-(phosphooxymethyl)pyrimidine. ATP + 4-Amino-5-hydroxymethyl-2-methylpyrimidine <=> ADP + 4-Amino-2-methyl-5-(phosphooxymethyl)pyrimidine (R03471, EC 2.7.1.49). Catalysed by hydroxymethylpyrimidine/phosphomethylpyrimidine kinase: FPSM_00473.
Step 3: 4-Amino-2-methyl-5-(phosphooxymethyl)pyrimidine => 4-Amino-5-hydroxymethyl-2-methylpyrimidine diphosphate. Reaction R04509 (FPSM_00473), as in step 7 of reaction sequence 1.
Step 4: 4-Amino-5-hydroxymethyl-2-methylpyrimidine diphosphate + 4-Methyl-5-(2-phosphooxyethyl)thiazole => Thiamin monophosphate. 4-Amino-5-hydroxymethyl-2-methylpyrimidine diphosphate + 4-Methyl-5-(2-phosphooxyethyl)thiazole <=> Diphosphate + Thiamin monophosphate (R03223, EC 2.5.1.3). Catalysed by thiamine-phosphate pyrophosphorylase: FPSM_00472, FPSM_00474.

Further reactions
  Thiamin monophosphate => Thiamine. Thiamin monophosphate + H2O <=> Thiamine + Orthophosphate (R02135, EC 3.1.3.100). Catalysed by ribosome biogenesis GTPase / thiamine phosphate phosphatase: FPSM_00275.
  Thiamine => Thiamin diphosphate. ATP + Thiamine <=> AMP + Thiamin diphosphate (R00619, EC 2.7.6.2). Catalysed by thiamine pyrophosphokinase: FPSM_01038.
  Thiamin diphosphate => Thiamin monophosphate. Thiamin diphosphate + H2O <=> Thiamin monophosphate + Orthophosphate (R00615, EC 3.6.1.-). Catalysed by ribosome biogenesis GTPase / thiamine phosphate phosphatase: FPSM_00275.
  Thiamin diphosphate => Thiamin triphosphate. Thiamin diphosphate + ADP <=> Thiamin triphosphate + AMP (R11319, EC 2.7.4.3). Catalysed by adenylate kinase: FPSM_02272.
  D-Glyceraldehyde 3-phosphate + Pyruvate => 1-Deoxy-D-xylulose 5-phosphate. Pyruvate + D-Glyceraldehyde 3-phosphate <=> 1-Deoxy-D-xylulose 5-phosphate + CO2 (R05636, EC 2.2.1.7). Catalysed by 1-deoxy-D-xylulose-5-phosphate synthase: FPSM_00310.
  [Enzyme]-cysteine + L-Cysteine => [Enzyme]-S-sulfanylcysteine. [Enzyme]-cysteine + L-Cysteine <=> [Enzyme]-S-sulfanylcysteine + L-Alanine (R07460, EC 2.8.1.7). Catalysed by cysteine desulfurase: FPSM_01613.

This pathway is Thiamine metabolism - Flavobacterium psychrophilum CSF259-93.
KEGG pathway fpc00730
Class: Metabolism > Metabolism of cofactors and vitamins
